Organism: Thermaerobacillus caldiproteolyticus. Proteins placed by automatic annotation (unreviewed entries).

Member: N-acetylglucosaminyldiphosphoundecaprenol N-acetyl-beta-D-mannosaminyltransferase (EC 2.4.1.187). Genes: HNR31_001328 (A0A7V9Z606)
  UDP-N-acetyl-alpha-D-mannosamine + N-acetyl-alpha-D-glucosaminyl-di-trans,octa-cis-undecaprenyl diphosphate = N-acetyl-beta-D-mannosaminyl-(1->4)-N-acetyl-alpha-D-glucosaminyl di-trans,octa-cis-undecaprenyl diphosphate + UDP + H(+) [RHEA:16053]

Pathway: teichoic acid biosynthesis (cell wall biogenesis) in Thermaerobacillus caldiproteolyticus.
